Anaplerotic Reactions in Acinetobacter marinus ANC 3699
Subsystem of EMBL GEMs Acinetobacter marinus ANC 3699, a genome-scale metabolic model of Acinetobacter marinus ANC 3699. It holds 7 reactions and 9 genes.
The model file names no subsystems; reactions are grouped by the subsystem or pathway that their identifiers have in BiGG, VMH, KEGG or MetaCyc, so a group may be only a fragment of its pathway.

reaction | equation | compartment | EC | gene rule | PMID
Isocitrate lyase | Isocitrate -> Glyoxylate + Succinate | cytosol | 4.1.3.1 | WP_092618458.1 | -
Malate synthase | Acetyl-CoA + Glyoxylate + H2O -> CoA + H+ + L-Malate | cytosol | 2.3.3.9 | WP_092614574.1 | -
Malic enzyme (NADP) | L-Malate + NADP+ -> CO2 + NADPH + Pyruvate | cytosol | 1.1.1.40 | WP_092618573.1 | -
Inorganic diphosphatase | H2O + Diphosphate -> H+ + 2 Phosphate | cytosol | 3.6.1.1 | WP_092614787.1 or WP_092616249.1 or WP_092618260.1 or WP_092618658.1 | -
Inorganic triphosphatase | H2O + Inorganic triphosphate -> H+ + Phosphate + Diphosphate | cytosol | 3.6.1.25 | WP_092614787.1 or WP_092618260.1 | -
Phosphoenolpyruvate carboxylase | CO2 + H2O + Phosphoenolpyruvate -> H+ + Oxaloacetate + Phosphate | cytosol | 4.1.1.31 | WP_092621504.1 | -
Phosphoenolpyruvate carboxykinase | ATP + Oxaloacetate -> ADP + CO2 + Phosphoenolpyruvate | cytosol | 4.1.1.49 | WP_092620159.1 | -

Genes: WP_092618458.1, WP_092614574.1, WP_092618573.1, WP_092614787.1, WP_092616249.1, WP_092618260.1, WP_092618658.1, WP_092621504.1, WP_092620159.1